# Steroid biosynthesis - Leisingera caerulea
KEGG pathway lcae00100
Organism: Leisingera caerulea (Prokaryotes > Bacteria > Alphaproteobacteria > Leisingera)
Genes are placed on KEGG's reference pathway by orthology. The organism may not use every step.
Class: Metabolism > Lipid metabolism

Reactions:
Delta7-Avenasterol => 5-Dehydroavenasterol. Delta7-Avenasterol + 2 Ferrocytochrome b5 + Oxygen + 2 H+ <=> 5-Dehydroavenasterol + 2 Ferricytochrome b5 + 2 H2O (R07486, EC 1.14.19.20). Catalysed by Delta7-sterol 5-desaturase: K3721_06425.
Episterol => 5-Dehydroepisterol. Episterol + 2 Ferrocytochrome b5 + Oxygen + 2 H+ <=> 5-Dehydroepisterol + 2 Ferricytochrome b5 + 2 H2O (R07491, EC 1.14.19.20). Catalysed by Delta7-sterol 5-desaturase: K3721_06425.
Lathosterol => 7-Dehydrocholesterol. Lathosterol + 2 Ferrocytochrome b5 + Oxygen + 2 H+ <=> 7-Dehydrocholesterol + 2 Ferricytochrome b5 + 2 H2O (R07215, EC 1.14.19.20). Catalysed by Delta7-sterol 5-desaturase: K3721_06425.
Episterol => 5,7,24(28)-Ergostatrienol. Episterol + 2 Ferrocytochrome b5 + Oxygen + 2 H+ <=> 5,7,24(28)-Ergostatrienol + 2 Ferricytochrome b5 + 2 H2O (R07505). Catalysed by Delta7-sterol 5-desaturase: K3721_06425.
